# Other types of O-glycan biosynthesis - Thermobifida fusca
KEGG pathway tfu00514
Organism: Thermobifida fusca (Prokaryotes > Bacteria > Actinomycetota > Thermobifida)
Derived from the reference map by orthology, which does not show that the pathway is active here.
Class: Metabolism > Glycan biosynthesis and metabolism

[Reactions]
Dolichyl phosphate D-mannose + [Protein]-L-serine <=> Dolichyl phosphate + G13027 (R07620, EC 2.4.1.109). Catalysed by dolichyl-phosphate-mannose-protein mannosyltransferase: Tfu_0385.
